EMBL GEMs Aquimarina spongiae DSM 22623: Transport
Organism: Aquimarina spongiae DSM 22623
60 reactions and 28 genes.
The model file names no subsystems; reactions are grouped by the subsystem or pathway that their identifiers have in BiGG, VMH, KEGG or MetaCyc, so a group may be only a fragment of its pathway.

1. 2 Phosphoglycolate transport inout via proton symport
   H+ [extracellular space] + 2-Phosphoglycolate [extracellular space] <-> 2-Phosphoglycolate [cytosol] + H+ [cytosol]

2. L arabinitol transport via passive diffusion
   L Arabinitol [extracellular space] <-> L Arabinitol [cytosol]

3. Adenosine transport in via proton symport
   Adenosine [extracellular space] + H+ [extracellular space] -> Adenosine [cytosol] + H+ [cytosol]
   Genes: WP_073315818.1

4. L-arabinose transport via proton symport
   L-Arabinose [extracellular space] + H+ [extracellular space] <-> L-Arabinose [cytosol] + H+ [cytosol]
   Genes: WP_073317005.1 or WP_073319231.1

5. L aspartate reversible transport via proton symport
   L-Aspartate [extracellular space] + H+ [extracellular space] <-> L-Aspartate [cytosol] + H+ [cytosol]
   Genes: WP_073313364.1

6. R R  butanediol transport
   R R 2 3 Butanediol [cytosol] <-> R R 2 3 Butanediol [extracellular space]

7. Citrate transport in via Ni complex
   Citrate [extracellular space] + H+ [extracellular space] + Nickel [extracellular space] -> Citrate [cytosol] + H+ [cytosol] + Nickel [cytosol]

8. Cobalt (Co+2) transport via diffusion (extracellular to cytoplasm)
   Co2+ [cytosol] <-> Co2+ [extracellular space]
   Genes: WP_073313657.1

9. Cytidine transport in via proton symport
   Cytidine [extracellular space] + H+ [extracellular space] -> Cytidine [cytosol] + H+ [cytosol]
   Genes: WP_073315818.1

10. Diacetyl transport out via proton antiport
   H+ [extracellular space] + Diacetyl [cytosol] -> H+ [cytosol] + Diacetyl [extracellular space]

11. D-alanine transport via proton symport
   D-Alanine [extracellular space] + H+ [extracellular space] <-> D-Alanine [cytosol] + H+ [cytosol]
   Genes: WP_073318961.1

12. Dodecanoate transport via proton symport
   Dodecanoate (n-C12:0) [periplasm] + H+ [periplasm] -> Dodecanoate (n-C12:0) [cytosol] + H+ [cytosol]
   Genes: WP_073316585.1

13. Dextrin transport in via proton symport
   H+ [extracellular space] + Dextrin [extracellular space] -> H+ [cytosol] + Dextrin [cytosol]

14. D-serine transport via proton symport
   H+ [extracellular space] + D-Serine [extracellular space] <-> H+ [cytosol] + D-Serine [cytosol]
   Genes: WP_073318961.1

15. Iron (II) transport via ABC system
   ATP [cytosol] + H2O [cytosol] + Fe2+ [extracellular space] -> ADP [cytosol] + Fe2+ [cytosol] + H+ [cytosol] + Phosphate [cytosol]
   Genes: WP_073320082.1

16. Iron  III  dicitrate transport via ABC system
   ATP [cytosol] + H2O [cytosol] + 2 Citrate [extracellular space] + Fe3+ [extracellular space] -> ADP [cytosol] + 2 Citrate [cytosol] + Fe3+ [cytosol] + H+ [cytosol] + Phosphate [cytosol]
   Genes: WP_073318305.1

17. D-galactonate transport via proton symport, reversible
   D-Galactonate [extracellular space] + H+ [extracellular space] <-> D-Galactonate [cytosol] + H+ [cytosol]

18. D galactose transport in via proton symport
   D-Galactose [extracellular space] + H+ [extracellular space] -> D-Galactose [cytosol] + H+ [cytosol]
   Genes: WP_073312523.1 or WP_073317005.1

19. D-galacturonate transport via proton symport, reversible
   D-Galacturonate [extracellular space] + H+ [extracellular space] <-> D-Galacturonate [cytosol] + H+ [cytosol]
   Genes: WP_073316382.1

20. D gluconate transport via proton symport
   H+ [extracellular space] + D Gluconate [extracellular space] -> H+ [cytosol] + D Gluconate [cytosol]
   Genes: WP_073313359.1

21. D-gluconate transport via proton symport, reversible
   D-Gluconate [extracellular space] + H+ [extracellular space] <-> D-Gluconate [cytosol] + H+ [cytosol]
   Genes: WP_073313359.1

22. D-glucuronate transport via proton symport, reversible
   D-Glucuronate [extracellular space] + H+ [extracellular space] <-> D-Glucuronate [cytosol] + H+ [cytosol]
   Genes: WP_073316382.1

23. Glucan transport via ATP transporter
   ATP [cytosol] + H2O [cytosol] + Beta-1,3/1,4-glucan (Barley, n=6, Glc beta1->3,4 Glc) [extracellular space] -> ADP [cytosol] + H+ [cytosol] + Phosphate [cytosol] + Beta-1,3/1,4-glucan (Barley, n=6, Glc beta1->3,4 Glc) [cytosol]

24. Glucan transport via ATP transporter
   ATP [cytosol] + H2O [cytosol] + Beta-1,3/1,4-glucan (Barley, n=4, Glc beta1->3,4 Glc) [extracellular space] -> ADP [cytosol] + H+ [cytosol] + Phosphate [cytosol] + Beta-1,3/1,4-glucan (Barley, n=4, Glc beta1->3,4 Glc) [cytosol]

25. L glutamate transport via proton symport  reversible
   L-Glutamate [extracellular space] + H+ [extracellular space] <-> L-Glutamate [cytosol] + H+ [cytosol]
   Genes: WP_073313364.1

26. Na+/glutamate symport
   L-Glutamate [extracellular space] + Sodium [extracellular space] -> L-Glutamate [cytosol] + Sodium [cytosol]
   Genes: WP_073313364.1

27. Glycine betaine transport via proton symport, reversible
   Glycine betaine [extracellular space] + H+ [extracellular space] <-> Glycine betaine [cytosol] + H+ [cytosol]
   Genes: WP_073320661.1

28. Hexadecanoate transport via proton symport
   H+ [periplasm] + Hexadecanoate (n-C16:0) [periplasm] -> H+ [cytosol] + Hexadecanoate (n-C16:0) [cytosol]
   Genes: WP_073316245.1

29. L isoleucine reversible transport via proton symport
   H+ [extracellular space] + L-Isoleucine [extracellular space] <-> H+ [cytosol] + L-Isoleucine [cytosol]
   Genes: WP_073316075.1

30. Potassium transport via uniport (facilitated diffusion)
   Potassium [extracellular space] -> Potassium [cytosol]
   Genes: WP_084549539.1

31. Lactose transport via PEP:Pyr PTS
   Phosphoenolpyruvate [cytosol] + Lactose [extracellular space] -> Pyruvate [cytosol] + Lactose-6-phosphate [cytosol]

32. L leucine reversible transport via proton symport
   H+ [extracellular space] + L-Leucine [extracellular space] <-> H+ [cytosol] + L-Leucine [cytosol]
   Genes: WP_073316075.1

33. Laminoribiose transport via ABC-transporter
   ATP [cytosol] + H2O [cytosol] + Laminaribiose [extracellular space] -> ADP [cytosol] + H+ [cytosol] + Phosphate [cytosol] + Laminaribiose [cytosol]

34. L lysine transport out via proton antiport reversible
   L-Lysine [cytosol] + H+ [extracellular space] -> H+ [cytosol] + L-Lysine [extracellular space]
   Genes: WP_073315226.1

35. Malate HNa lactate antiporter
   L-Lactate [cytosol] + Sodium [cytosol] + 2 H+ [extracellular space] + L-Malate [extracellular space] -> 2 H+ [cytosol] + L-Malate [cytosol] + L-Lactate [extracellular space] + Sodium [extracellular space]
   Genes: WP_073312403.1

36. MALTHPabc
   ATP [cytosol] + H2O [cytosol] + Maltoheptaose [extracellular space] -> ADP [cytosol] + H+ [cytosol] + Maltoheptaose [cytosol] + Phosphate [cytosol]

37. MAN1P transport inout via proton symport
   H+ [extracellular space] + D-Mannose 1-phosphate [extracellular space] <-> H+ [cytosol] + D-Mannose 1-phosphate [cytosol]

38. MAN6P transport inout via proton symport
   H+ [extracellular space] + D-Mannose 6-phosphate [extracellular space] <-> H+ [cytosol] + D-Mannose 6-phosphate [cytosol]

39. Magnesium transport in/out via permease (no H+)
   Magnesium [extracellular space] -> Magnesium [cytosol]
   Genes: WP_073313657.1 or WP_073321702.1

40. Manganese transport via ABC system, EC 3.6.3.35
   ATP [cytosol] + H2O [cytosol] + Mn2+ [extracellular space] -> ADP [cytosol] + H+ [cytosol] + Mn2+ [cytosol] + Phosphate [cytosol]
   Genes: WP_073320559.1 and WP_073320561.1 and WP_073320564.1 and WP_073320567.1

41. Manganese transport in via proton symport
   H+ [extracellular space] + Mn2+ [extracellular space] -> H+ [cytosol] + Mn2+ [cytosol]
   Genes: WP_073316365.1

42. Ammonia ireversible transport (periplasm)
   H+ [periplasm] + Ammonium [periplasm] -> H+ [cytosol] + Ammonium [cytosol]
   Genes: WP_073315321.1

43. O-antigen unit (O5) translocase
   H+ [periplasm] + Undecaprenyl diphosphate galactose-rhamnose-mannose-abequose-acetyl [cytosol] -> H+ [cytosol] + Undecaprenyl diphosphate galactose-rhamnose-mannose-abequose-acetyl [periplasm]

44. O-antigen unit (O5) translocase
   Undecaprenyl diphosphate galactose-rhamnose-mannose-abequose-acetyl [periplasm] -> Undecaprenyl diphosphate galactose-rhamnose-mannose-abequose-acetyl [extracellular space]

45. Octadecanoate transport via proton symport
   H+ [periplasm] + Octadecanoate (n-C18:0) [periplasm] -> H+ [cytosol] + Octadecanoate (n-C18:0) [cytosol]

46. Pdima translocase
   Phthiocerol dimycocerosate A (Mtb) [cytosol] -> Phthiocerol dimycocerosate A (Mtb) [extracellular space]

47. Raffinose transport in via proton symport
   H+ [extracellular space] + Raffinose [extracellular space] -> H+ [cytosol] + Raffinose [cytosol]

48. Sulfate transport in via proton symport
   H+ [extracellular space] + Sulfate [extracellular space] -> H+ [cytosol] + Sulfate [cytosol]
   Genes: WP_073317357.1 or WP_084549383.1

49. Spermidine transport via ABC system, EC 3.6.3.31
   ATP [cytosol] + H2O [cytosol] + Spermidine [extracellular space] -> ADP [cytosol] + H+ [cytosol] + Phosphate [cytosol] + Spermidine [cytosol]

50. Sulfur diffusion
   Sulfur [extracellular space] <-> Sulfur [cytosol]
   Genes: none (spontaneous)

51. Sucrose transport via PEP:Pyr PTS
   Phosphoenolpyruvate [cytosol] + Sucrose [extracellular space] -> Pyruvate [cytosol] + Sucrose 6-phosphate [cytosol]

52. Sulfate transport via ABC system, EC 3.6.3.25
   ATP [cytosol] + H2O [cytosol] + Sulfate [extracellular space] -> ADP [cytosol] + H+ [cytosol] + Phosphate [cytosol] + Sulfate [cytosol]
   Genes: WP_084549383.1

53. Thymidine transport in via proton symport
   H+ [extracellular space] + Thymidine [extracellular space] -> H+ [cytosol] + Thymidine [cytosol]
   Genes: WP_073315818.1

54. Trehalose transport via PEP:Pyr PTS, EC 2.7.1.69
   Phosphoenolpyruvate [cytosol] + Trehalose [extracellular space] -> Pyruvate [cytosol] + Alpha,alpha'-Trehalose 6-phosphate [cytosol]

55. Thiosulfate transport via ABC system, EC 3.6.3.25
   ATP [cytosol] + H2O [cytosol] + Thiosulfate [extracellular space] -> ADP [cytosol] + H+ [cytosol] + Phosphate [cytosol] + Thiosulfate [cytosol]
   Genes: WP_084549383.1

56. Tetradecanoate transport via proton symport
   H+ [periplasm] + Tetradecanoate (n-C14:0) [periplasm] -> H+ [cytosol] + Tetradecanoate (n-C14:0) [cytosol]
   Genes: WP_073316585.1

57. L valine reversible transport via proton symport
   H+ [extracellular space] + L-Valine [extracellular space] <-> H+ [cytosol] + L-Valine [cytosol]
   Genes: WP_073316075.1

58. Xylotriose ABC transport
   ATP [cytosol] + H2O [cytosol] + Xylotriose [extracellular space] -> ADP [cytosol] + H+ [cytosol] + Phosphate [cytosol] + Xylotriose [cytosol]

59. Xylobiose ABC transport
   ATP [cytosol] + H2O [cytosol] + Xylobiose [extracellular space] -> ADP [cytosol] + H+ [cytosol] + Phosphate [cytosol] + Xylobiose [cytosol]

60. D-xylose transport in via proton symport
   H+ [extracellular space] + D-Xylose [extracellular space] -> H+ [cytosol] + D-Xylose [cytosol]
   Genes: WP_073312338.1 or WP_073317005.1